MapMan bin: RNA biosynthesis > transcriptional regulation > transcription factor (PHD)
Species: Sequoiadendron giganteum
Database: MapMan bin assignment (PLAZA 5.0)
Identifier: 15.5.29
Parent bin: RNA biosynthesis > transcriptional regulation

Genes assigned to this bin (7):
SEGI_36297, SEGI_11319, SEGI_09767, SEGI_22597, SEGI_30421, SEGI_08770, SEGI_36901
